GPHB5
Organism: Canis lupus familiaris

Receptors in cell-cell communication lists:
TSHR (Thyrotropin receptor): listed by ConnectomeDB2025; inferred from the human pair; PMID 16210345